Organism: Chryseobacterium nematophagum. Proteins placed by automatic annotation (unreviewed entries).

Member: tRNA-guanosine(34) preQ1 transglycosylase (EC 2.4.2.29). Genes: tgt (D1632_03105, A0A3M7LHE2)
  7-aminomethyl-7-carbaguanine + guanosine(34) in tRNA = 7-aminomethyl-7-carbaguanosine(34) in tRNA + guanine [RHEA:24104]
Member: S-adenosylmethionine:tRNA ribosyltransferase-isomerase (EC 2.4.99.17). Genes: queA (D1632_08430, A0A3M7LDS9)
  7-aminomethyl-7-carbaguanosine(34) in tRNA + S-adenosyl-L-methionine = epoxyqueuosine(34) in tRNA + adenine + L-methionine + 2 H(+) [RHEA:32155]
Member: epoxyqueuosine reductase (EC 1.17.99.6). Genes: queG (D1632_14200, A0A3M7LBA0)
  epoxyqueuosine(34) in tRNA + AH2 = queuosine(34) in tRNA + A + H2O [RHEA:32159]

Pathway: tRNA-queuosine biosynthesis (trna modification) in Chryseobacterium nematophagum.
